Tricarboxylic acid cycle in Geobacillus thermopakistaniensis

Class: Carbohydrate metabolism. Proteins placed by automatic annotation (unreviewed entries).

Sub-pathway: (S)-malate from fumarate
Step 1 of 1: fumarate hydratase (EC 4.2.1.2). Genes: fumC (T260_10285, A0A7U9JAR8)
  (S)-malate = fumarate + H2O [RHEA:12460]

Sub-pathway: oxaloacetate from (S)-malate (quinone route)
Step 1 of 1: malate dehydrogenase (quinone) (EC 1.1.5.4). Genes: mqo (T260_09090, A0A7U9JB78)
  (S)-malate + a quinone = a quinol + oxaloacetate [RHEA:46012]

Sub-pathway: isocitrate from oxaloacetate
Step 1 of 2: citrate synthase (unknown stereospecificity) (EC 2.3.3.16); citrate (Si)-synthase (EC 2.3.3.1). Genes: T260_03200 (A0A7U9JDF0)
  oxaloacetate + acetyl-CoA + H2O = citrate + CoA + H(+) [RHEA:16845]
Step 2 of 2: aconitate hydratase (EC 4.2.1.3). Genes: T260_12695 (A0A7U9P5R7)
  citrate = D-threo-isocitrate [RHEA:10336]

Sub-pathway: succinate from succinyl-CoA (ligase route)
Step 1 of 1: succinate--CoA ligase (ADP-forming) (EC 6.2.1.5); succinate--CoA ligase (GDP-forming) (EC 6.2.1.4). Genes: sucC (T260_09840, A0A7U9JB11)
  succinate + ATP + CoA = succinyl-CoA + ADP + phosphate [RHEA:17661]
  GTP + succinate + CoA = succinyl-CoA + GDP + phosphate [RHEA:22120]

Not placed at a step:
Other members. Genes: T260_04190 (A0A7U9P7Z7)
